[NiFe] hydrogenase maturation in Planotetraspora silvatica

Class: Protein modification. Proteins placed by automatic annotation (unreviewed entries).

Member. Genes: hypF (Psi02_32660, A0A8J3UN80)
  C-terminal L-cysteinyl-[HypE protein] + carbamoyl phosphate + ATP + H2O = C-terminal S-carboxamide-L-cysteinyl-[HypE protein] + AMP + phosphate + diphosphate + H(+) [RHEA:55636]
